Organism: Carlito syrichta. Proteins placed by automatic annotation (unreviewed entries).

Sub-pathway: 7,8-dihydroneopterin triphosphate from GTP
Step 1 of 1: GTP cyclohydrolase I (EC 3.5.4.16). Genes: GCH1 (A0A1U7SIA6)
  GTP + H2O = 7,8-dihydroneopterin 3'-triphosphate + formate + H(+) [RHEA:17473]

Pathway: 7,8-dihydroneopterin triphosphate biosynthesis (cofactor biosynthesis) in Carlito syrichta.
